Organism: Helianthus annuus
Source: MapMan bin assignment (PLAZA 5.0)

Genes assigned to this bin (2):
- HanXRQChr04g0111641
- HanXRQChr05g0151061

MapMan bin: Protein modification > phosphorylation > protein kinase (TTK)
Identifier: 18.4.16
Parent bin: Protein modification > phosphorylation
